Protein translocation > peroxisome > PEX19 insertion system > PEX3-recruiting component PEX16
Micromonas commoda, MapMan bin assignment (PLAZA 5.0)

Identifier: 23.4.2.3
Parent bin: Protein translocation > peroxisome > PEX19 insertion system

Genes assigned to this bin (1):
- MCO09G718
